A KEGG organism pathway
Organism: Paludibacter propionicigenes (Prokaryotes > Bacteria > Bacteroidota > Paludibacter)
Genes are placed on KEGG's reference pathway by orthology. The organism may not use every step.

Reactions
L-Methionine => S-Adenosyl-L-methionine. Orthophosphate + Diphosphate + S-Adenosyl-L-methionine <=> ATP + L-Methionine + H2O (R00177, EC 2.5.1.6). Catalysed by S-adenosylmethionine synthetase: Palpr_1236.
cis-beta-D-Glucosyl-2-hydroxycinnamate => cis-2-Hydroxycinnamate. cis-beta-D-Glucosyl-2-hydroxycinnamate + H2O <=> cis-2-Hydroxycinnamate + D-Glucose (R04998, EC 3.2.1.21). Catalysed by beta-glucosidase: Palpr_2918, Palpr_2117, Palpr_2120, Palpr_2004, Palpr_2005, Palpr_2557, Palpr_0341, Palpr_1635, Palpr_0243, Palpr_1269, Palpr_1634.

Compounds on the reference map, across all species
S-Adenosyl-L-methionine; Acetyl-CoA; Oxaloacetate; L-Aspartate; L-Methionine; Phosphoenolpyruvate; L-Tryptophan; L-Phenylalanine; L-Tyrosine; Malonyl-CoA; Anthranilate; Agmatine; p-Coumaroyl-CoA; Chorismate; Prephenate; Caffeoyl-CoA; Geranylgeranyl diphosphate; Feruloyl-CoA; trans-Cinnamate; trans,trans-Farnesyl diphosphate; Indole; Shikimate; Coniferyl alcohol; Squalene; Bergaptol; Xanthotoxol; (S)-2,3-Epoxysqualene; 1-O-Galloyl-beta-D-glucose; 3-(2-Hydroxyphenyl)propanoate; Gallate; Scopolin; Bergapten; Scopoletin; trans-2-Hydroxycinnamate; Xanthotoxin; Isopimpinellin; Dihydrocoumarin; 3-Dehydroshikimate; 5-Hydroxyxanthotoxin; Indoleglycerol phosphate; p-Coumaroylagmatine; Pentagalloylglucose; DIMBOA-glucoside; trans-beta-D-Glucosyl-2-hydroxycinnamate; Nicotianamine; (+)-Pinoresinol; cis-2-Hydroxycinnamate; cis-beta-D-Glucosyl-2-hydroxycinnamate; Coumarin; Zeaxanthin; Dronabinol; Cannabidiol; Gramine; Hordatine A; Hordatine B; Crocetin; Crocin; beta-Amyrin; Echinocystic acid; Ginsenoside Rg1; Quillaic acid; Angelicin; Esculetin; Fraxetin; Marmesin; Psoralen; Scoparone; Umbelliferone; Deoxypodophyllotoxin; Dihydroanhydropodorhizol; Lariciresinol; Matairesinol; Cannabidiolic acid; Podophyllotoxin; 3-Hydroxyindolin-2-one; Indolin-2-one; 2'-Deoxymugineic acid; 3''-Deamino-3''-oxonicotianamine; Mugineic acid; 3-Epihydroxymugineic acid; 3-Epihydroxy-2'-deoxymugineic acid; HBOA; DIBOA; DIBOA-glucoside; Picrocrocin; Safranal; Oleanolic acid; trans-Crocetin (beta-D-glucosyl) (beta-D-gentibiosyl) ester; TRIBOA-glucoside; Isoscopoletin; Osthenol; Demethylsuberosin; Secoisolariciresinol; Feruloylagmatine; (+)-Columbianetin; Crocetin dialdehyde; (3S)-3-Hydroxycyclocitral; Dammarenediol-II; beta-D-Glucosyl crocetin; Bis(beta-D-glucosyl) crocetin; beta-D-Gentiobiosyl crocetin; Cannabigerolate; 3,5,7-Trioxododecanoyl-CoA; 2,4-Dihydroxy-6-pentylbenzoate; (-)-Lariciresinol; (-)-Pinoresinol; (+)-Secoisolariciresinol; Ginsenoside Rb1; Protopanaxadiol; Protopanaxatriol; Ginsenoside Rd; Ginsenoside Rg3; Ginsenoside F2; Ginsenoside F1; beta-Citraurin; Bursehernin; (-)-5'-Demethylyatein; Pluviatolide; 6-Hydroxyferuloyl-CoA; 3-(Aminomethyl)indole; (1H-Indol-3-yl)-N-methylmethanamine; Delta9-Tetrahydrocannabinolate; Sideretin; 2,4-Dihydroxycinnamoyl-CoA; Ginsenoside C-K; (20S)-Ginsenoside Rh2; Ginsenoside Rh1; Bergamottin; Epoxybergamottin; 6',7'-Dihydroxybergamottin; 3,5-Dehydroshikimate; 5,8-Dihydroxypsoralen; 8-Hydroxybergapten; 6,7,8-Trihydroxycoumarin; Quillaic acid 3-O-beta-D-glucuronide; Quillaic acid 3-O-beta-D-galactosyl-1,2-beta-D-glucuronide; Quillaic acid 3-O-beta-D-xylosyl-1,3-(beta-D-galactosyl-1,2)-beta-D-glucuronide; Quillaic acid 3-O-alpha-L-rhamnosyl-1,3-(beta-D-galactosyl-1,2)-beta-D-glucuronide; Quillaic acid 3-O-beta-D-xylosyl-1,3-(beta-D-galactosyl-1,2)-beta-D-glucuronide-28-O-beta-D-fucoside; Quillaic acid 3-O-alpha-L-rhamnosyl-1,3-(beta-D-galactosyl-1,2)-beta-D-glucuronide-28-O-beta-D-fucoside; Quillaic acid 3-O-beta-D-xylosyl-1,3-(beta-D-galactosyl-1,2)-beta-D-glucuronide-28-O-alpha-L-rhamnosyl-1,2-beta-D-fucoside; Quillaic acid 3-O-alpha-L-rhamnosyl-1,3-(beta-D-galactosyl-1,2)-beta-D-glucuronide-28-O-alpha-L-rhamnosyl-1,2-beta-D-fucoside; Quillaic acid 3-O-beta-D-xylosyl-1,3-(beta-D-galactosyl-1,2)-beta-D-glucuronide-28-O-beta-D-xylosyl-1,4-alpha-L-rhamnosyl-1,2-beta-D-fucoside; Quillaic acid 3-O-alpha-L-rhamnosyl-1,3-(beta-D-galactosyl-1,2)-beta-D-glucuronide-28-O-beta-D-xylosyl-1,4-alpha-L-rhamnosyl-1,2-beta-D-fucoside; Quillaic acid 3-O-beta-D-xylosyl-1,3-(beta-D-galactosyl-1,2)-beta-D-glucuronide-28-O-beta-D-xylosyl-1,3-beta-D-xylosyl-1,4-alpha-L-rhamnosyl-1,2-beta-D-fucoside; Quillaic acid 3-O-alpha-L-rhamnosyl-1,3-(beta-D-galactosyl-1,2)-beta-D-glucuronide-28-O-beta-D-xylosyl-1,3-beta-D-xylosyl-1,4-alpha-L-rhamnosyl-1,2-beta-D-fucoside; Quillaic acid 3-O-beta-D-xylosyl-1,3-(beta-D-galactosyl-1,2)-beta-D-glucuronide-28-O-beta-D-apiosyl-1,3-beta-D-xylosyl-1,4-alpha-L-rhamnosyl-1,2-beta-D-fucoside; Quillaic acid 3-O-alpha-L-rhamnosyl-1,3-(beta-D-galactosyl-1,2)-beta-D-glucuronide-28-O-beta-D-apiosyl-1,3-beta-D-xylosyl-1,4-alpha-L-rhamnosyl-1,2-beta-D-fucoside; Quillaic acid 3-O-beta-D-xylosyl-1,3-(beta-D-galactosyl-1,2)-beta-D-glucuronide 28-O-beta-D-apiosyl-1,3-beta-D-xylosyl-1,4-(beta-D-glucosyl-1,3)-alpha-L-rhamnosyl-1,2-(alpha-L-rhamnosyl-1,3)-4-O-acetyl-beta-D-fucoside

This pathway is Biosynthesis of various plant secondary metabolites - Paludibacter propionicigenes.
KEGG pathway ppn00999
Class: Metabolism > Biosynthesis of other secondary metabolites

Related pathways
Glycolysis / Gluconeogenesis; Citrate cycle (TCA cycle); Cysteine and methionine metabolism; Phenylalanine, tyrosine and tryptophan biosynthesis; Terpenoid backbone biosynthesis
